A KEGG organism pathway
Organism: Paenibacillus tianjinensis (Prokaryotes > Bacteria > Bacilli > Paenibacillus)
Projected from a reference pathway through KEGG orthologs, so not all of it need apply to this organism.

## Reactions
  L-Methionine => S-Adenosyl-L-methionine. Orthophosphate + Diphosphate + S-Adenosyl-L-methionine <=> ATP + L-Methionine + H2O (R00177, EC 2.5.1.6). Catalysed by S-adenosylmethionine synthetase: JRJ22_26980.
  cis-beta-D-Glucosyl-2-hydroxycinnamate => cis-2-Hydroxycinnamate. cis-beta-D-Glucosyl-2-hydroxycinnamate + H2O <=> cis-2-Hydroxycinnamate + D-Glucose (R04998, EC 3.2.1.21). Catalysed by beta-glucosidase: JRJ22_01240, JRJ22_06890, JRJ22_06925, bglX (JRJ22_11710), bglX (JRJ22_21270); beta-glucosidase: JRJ22_28155.
  3-Dehydroshikimate => 3,5-Dehydroshikimate. 3-Dehydroshikimate + NADP+ <=> 3,5-Dehydroshikimate + NADPH + H+ (R12885, EC 1.1.1.25). Catalysed by shikimate dehydrogenase: JRJ22_07055.

Name of this pathway: Biosynthesis of various plant secondary metabolites - Paenibacillus tianjinensis
KEGG pathway ptj00999
Class: Metabolism > Biosynthesis of other secondary metabolites
